# Cationic antimicrobial peptide (CAMP) resistance - Enterobacter sp. FY-07
KEGG pathway enf01503
Organism: Enterobacter sp. FY-07 (Prokaryotes > Bacteria > Enterobacteria > Enterobacter)
Derived from the reference map by orthology, which does not show that the pathway is active here.
Class: Human Diseases > Drug resistance: antimicrobial

Cationic antimicrobial peptides (CAMPs) play an important role in host defense against microbial infection and are key components of the innate immune response. These are found among all classes of life ranging from prokaryotes to humans. In addition to the natural peptides, thousands of synthetic variants have been produced. CAMPs weaken the integrity of the bacterial inner and outer membranes and subsequently kill bacterial cells. On the other hand, bacteria have developed a number of mechanisms against CAMPs. These resistance mechanisms include decreased affinity to CAMPs by substitution of anionic cell surface constituents with cationic molecules; biosynthesis and crosslinking of cell envelope components; external trapping mechanisms that bind or neutralize the CAMPs by direct secretion of proteins, or the release of CAMPs binding molecules from the host cell surface; membrane efflux pumps; and production of peptidases.

Interactions and regulation (reference wiring, genes placed by orthology):
- Key: -> activation, -| inhibition, => induced expression, =| repressed expression, --- binding, -+- dissociation, ..> indirect effect, -/- lost interaction, ... state change.
- C18G peptide -> AKI40_2652 [phoQ]
- AKI40_2652 [phoQ] -> AKI40_2653 [phoP]
- AKI40_2653 [phoP] => pagP; AKI40_0310 [arnB]; AKI40_0311 [arnC]; AKI40_0312 [arnA]; AKI40_0313 [arnD]; arnT; AKI40_0315 [arnE]; AKI40_0316 [arnF]
- AKI40_2225 [basS] -> AKI40_2226 [basR]
- AKI40_2226 [basR] => AKI40_0310 [arnB]; AKI40_0311 [arnC]; AKI40_0312 [arnA]; AKI40_0313 [arnD]; arnT; AKI40_0315 [arnE]; AKI40_0316 [arnF]; AKI40_2227 [eptA]
- AKI40_3296 [sapA] --- AKI40_3297 [sapB]
- AKI40_3299 [sapD] --- AKI40_3297 [sapB]
- sapF --- AKI40_3298 [sapC]
- AKI40_4096 [cutF] -> cpxA
- cpxA -> AKI40_4869 [cpxR]
- AKI40_4869 [cpxR] => AKI40_1415 [amiABC]/AKI40_4533 [amiABC]/AKI40_0947 [amiABC]; AKI40_2635 [ldtA_B_C_E]; AKI40_4128 [degP]; AKI40_4921 [dsbA]; AKI40_0423 [PPIA]; marA/AKI40_0988 [marA]/AKI40_2994 [marA]
- marA/AKI40_0988 [marA]/AKI40_2994 [marA] => acrA/AKI40_4355 [acrA]; eefB/acrB; AKI40_0704 [tolC]
- acrA/AKI40_4355 [acrA] --- eefB/acrB
- the complex of acrA/AKI40_4355 [acrA] + eefB/acrB --- AKI40_0704 [tolC]
- AKI40_4108 [lpxA] -> KDO2-lipid A
- AKI40_3997 [dltD] --- dltB
- AKI40_4001 [dltC] --- D-Alanine

Genes:
- AKI40_2652: Virulence sensor histidine kinase PhoQ [K07637; EC 2.7.13.3]
- AKI40_2653: Response regulators consisting of a CheY-like receiver domain and a winged-helix DNA-binding domain [K07660]
- AKI40_0189: Phosphoethanolamine transferase eptB [K12975; EC 2.7.8.42]
- pagP (AKI40_2109): Palmitoyl transferase for Lipid A [K12973; EC 2.3.1.251]
- AKI40_0310: UDP-4-amino-4-deoxy-L-arabinose--oxoglutarate aminotransferase [K07806; EC 2.6.1.87]
- AKI40_0311: Glycosyl transferase family 2 [K10012; EC 2.4.2.53]
- AKI40_0312: Bifunctional polymyxin resistance protein [K10011; EC 2.1.2.13, 1.1.1.305]
- AKI40_0313: putative 4-deoxy-4-formamido-L-arabinose-phosphoundecaprenol deformylase ArnD [K13014; EC 3.5.1.-]
- arnT (AKI40_0314): 4-amino-4-deoxy-L-arabinose transferase and related glycosyltransferases of PMT family [K07264; EC 2.4.2.43]
- AKI40_0315: putative 4-amino-4-deoxy-L-arabinose-phosphoundecaprenol flippase subunit ArnE [K12962]
- AKI40_0316: putative 4-amino-4-deoxy-L-arabinose-phosphoundecaprenol flippase subunit ArnF [K12963]
- AKI40_2225: Sensor kinase-phosphotransferase basS/PmrB [K07643; EC 2.7.13.3]
- AKI40_2226: DNA-binding transcriptional regulator BasR [K07771]
- AKI40_2227: Phosphoethanolamine transferase eptA [K03760; EC 2.7.8.43]
- AKI40_3296: Peptide transport periplasmic protein [K19226]
- AKI40_3297: Peptide ABC transporter, permease protein SapB [K19227]
- AKI40_3298: Peptide transport permease protein [K19228]
- AKI40_3299: Antimicrobial peptide ABC transporter, ATPase subunit [K19229]
- sapF (AKI40_3300): ABC-type antimicrobial peptide transport system, ATPase component [K19230]
- AKI40_4096: Lipoprotein involved with copper homeostasis and adhesion [K06079]
- cpxA (AKI40_4870): Sensor histidine kinase CpxA [K07640; EC 2.7.13.3]
- AKI40_4869: Alkaline phosphatase synthesis transcriptional regulatory proteinphoP [K07662]
- AKI40_1415: N-acetylmuramoyl-l-alanine amidase I [K01448; EC 3.5.1.28]
- AKI40_4533: N-acetylmuramoyl-l-alanine amidase II [K01448; EC 3.5.1.28]
- AKI40_0947: N-acetylmuramoyl-L-alanine amidase AmiC [K01448; EC 3.5.1.28]
- AKI40_2635: L,D-transpeptidase YcfS [K19236]
- AKI40_4128: putative serine protease do-like [K04771; EC 3.4.21.107]
- AKI40_4921: Periplasmic protein disulfide isomerase I [K03673; EC 1.8.4.15]
- AKI40_0423: Peptidyl-prolyl cis-trans isomerase A [K03767; EC 5.2.1.8]
- AKI40_0988: AraC family transcriptional regulator [K13632]
- marA (AKI40_2920): DNA-binding transcriptional activator MarA [K13632]
- AKI40_2994: DNA-binding transcriptional activator MarA [K13632]
- AKI40_4355: Efflux transporter, RND family, MFP subunit [K03585]
- acrA (AKI40_3845): Efflux transporter, RND family, MFP subunit [K03585]
- eefB (AKI40_4356): Multidrug efflux transport permease protein EefB [K18138]
- acrB (AKI40_3846): Multidrug efflux transporter [K18138]
- AKI40_0704: TolC-like protein [K12340]
- AKI40_4108: UDP-N-acetylglucosamine acyltransferase [K00677; EC 2.3.1.129]
- AKI40_4000: AMP-dependent synthetase and ligase [K03367; EC 6.1.1.13]
- dltB (AKI40_3999): Membrane bound O-acyl transferase MBOAT family protein [K03739]
- AKI40_4001: Acyl carrier protein [K14188; EC 6.1.1.13]
- AKI40_3997: poly D-alanine transfer protein [K03740]
